Gut microbiome atlas model msp_0118: Fructose and mannose metabolism
Organism: unclassified Bacteroides (metagenomic species pangenome msp_0118)
17 reactions.
The model file names no subsystems; reactions are grouped by the subsystem or pathway that their identifiers have in BiGG, VMH, KEGG or MetaCyc, so a group may be only a fragment of its pathway.

1. D-Mannitol:NAD+ 2-oxidoreductase, EC 1.1.1.11, 1.1.1.67
   NAD + D-Mannitol <=> NADH + H+ + D-Fructose  (cytosol)

2. D-Glucitol:NAD+ 2-oxidoreductase, EC 1.1.1.14, 1.1.1.15
   NAD + Sorbitol <=> NADH + H+ + D-Fructose  (cytosol)

3. ATP:D-glucose 6-phosphotransferase, EC 2.7.1.1, 2.7.1.7
   ATP + D-Mannose => ADP + D-mannose-6-phosphate  (cytosol)

4. D-Mannose 6-phosphate 1,6-phosphomutase, EC 5.4.2.8
   D-mannose-6-phosphate <=> D-Mannose1-phosphate  (cytosol)

5. GTP:alpha-D-mannose-1-phosphate guanylyltransferase, EC 2.7.7.13
   GTP + D-Mannose1-phosphate <=> PPi + GDP-mannose  (cytosol)

6. GDPmannose 4,6-hydro-lyase, EC 4.2.1.47
   GDP-mannose => H2O + GDP-4-dehydro-D-rhamnose  (cytosol)

7. GDP-L-fucose:NADP+ 4-oxidoreductase (3,5-epimerizing), EC 1.1.1.271
   NADPH + H+ + GDP-4-dehydro-D-rhamnose => NADP + GDP-L-fucose  (cytosol)

8. alpha-D-Glucose:NADP+ 1-oxidoreductase, EC 1.1.1.21
   NADPH + D-Glucose + H+ => NADP + Sorbitol  (cytosol)

9. L-Fuculose-1-phosphate lactaldehyde-lyase, EC 4.1.2.17
   L-Fuculose1-phosphate <=> Glycerone-phosphate + L-Lactaldehyde  (cytosol)

10. L-Rhamnulose-1-phosphate lactaldehyde-lyase, EC 4.1.2.19
   L-Rhamnulose 1-phosphate <=> Glycerone-phosphate + L-Lactaldehyde  (cytosol)

11. L-Rhamnose ketol-isomerase, EC 5.3.1.14
   L-Rhamnose <=> L-Rhamnulose  (cytosol)

12. ATP:L-rhamnulose 1-phosphotransferase, EC 2.7.1.5
   ATP + L-Rhamnulose <=> ADP + L-Rhamnulose 1-phosphate  (cytosol)

13. D-Fructose 1-phosphate D-glyceraldehyde-3-phosphate-lyase, EC 4.1.2.13
   D-fructose-1-phosphate => Glycerone-phosphate + D-Glyceraldehyde  (cytosol)

14. ATP:6-deoxy-L-galactose 1-phosphotransferase, EC 2.7.1.52
   ATP + L-Fucose <=> ADP + L-Fucose 1-phosphate  (cytosol)

15. L-Fucose ketol-isomerase, EC 5.3.1.25
   L-Fucose <=> L-Fuculose  (cytosol)

16. Protein-N(pai)-phosphohistidine:sugar N(pai)-phosphotransferase, EC 2.7.1.69
   H+ + D-Mannose + Protein N-pros-phosphohistidine => D-mannose-6-phosphate + Protein histidine  (cytosol)

17. Protein-N(pai)-phosphohistidine:sugar N(pai)-phosphotransferase, EC 2.7.1.69
   H+ + D-Mannitol + Protein N-pros-phosphohistidine => D-mannitol-1-phosphate + Protein histidine  (cytosol)